UDP-N-acetyl-alpha-D-glucosamine biosynthesis in Listeria aquatica FSL S10-1188

Class: Nucleotide-sugar biosynthesis. Proteins placed by automatic annotation (unreviewed entries).

Sub-pathway: UDP-N-acetyl-alpha-D-glucosamine from N-acetyl-alpha-D-glucosamine 1-phosphate
Step 1 of 1: UDP-N-acetylglucosamine diphosphorylase (EC 2.7.7.23); glucosamine-1-phosphate N-acetyltransferase (EC 2.3.1.157). Genes: glmU (MAQA_15486, W7B9R0)
  N-acetyl-alpha-D-glucosamine 1-phosphate + UTP + H(+) = UDP-N-acetyl-alpha-D-glucosamine + diphosphate [RHEA:13509]
  alpha-D-glucosamine 1-phosphate + acetyl-CoA = N-acetyl-alpha-D-glucosamine 1-phosphate + CoA + H(+) [RHEA:13725]
